4-aminobutanoate degradation in Malurus elegans

Class: Amino-acid degradation. Proteins placed by automatic annotation (unreviewed entries).

Member: succinate-semialdehyde dehydrogenase (NAD(+)) (EC 1.2.1.24); succinate-semialdehyde dehydrogenase [NAD(P)(+)] (EC 1.2.1.16). Genes: Aldh5a1 (MALELE_R11466, A0A7K6GCJ4)
  succinate semialdehyde + NAD(+) + H2O = succinate + NADH + 2 H(+) [RHEA:13217]
